MapMan bin: Protein homeostasis > ubiquitin-proteasome system > 26S proteasome > 19S regulatory particle > ATPase components
Species: Lonicera japonica
Database: MapMan bin assignment (PLAZA 5.0)
Identifier: 19.2.5.2.1
Parent bin: Protein homeostasis > ubiquitin-proteasome system > 26S proteasome > 19S regulatory particle
Child terms with annotated genes: Protein homeostasis > ubiquitin-proteasome system > 26S proteasome > 19S regulatory particle > ATPase components > regulatory component RPT1 (2); Protein homeostasis > ubiquitin-proteasome system > 26S proteasome > 19S regulatory particle > ATPase components > regulatory component RPT2 (2); Protein homeostasis > ubiquitin-proteasome system > 26S proteasome > 19S regulatory particle > ATPase components > regulatory component RPT3 (2); Protein homeostasis > ubiquitin-proteasome system > 26S proteasome > 19S regulatory particle > ATPase components > regulatory component RPT4 (2); Protein homeostasis > ubiquitin-proteasome system > 26S proteasome > 19S regulatory particle > ATPase components > regulatory component RPT6 (2)

Protein homeostasis > ubiquitin-proteasome system > 26S proteasome > 19S regulatory particle > ATPase components > regulatory component RPT1 (2):
- Lj5A27T89
- Lj9C539G15

Protein homeostasis > ubiquitin-proteasome system > 26S proteasome > 19S regulatory particle > ATPase components > regulatory component RPT2 (2):
Lj1A81T58, Lj2C1136G3

Protein homeostasis > ubiquitin-proteasome system > 26S proteasome > 19S regulatory particle > ATPase components > regulatory component RPT3 (2):
- Lj1A113G50
- Lj3C939G10

Protein homeostasis > ubiquitin-proteasome system > 26S proteasome > 19S regulatory particle > ATPase components > regulatory component RPT4 (2):
Lj1A890T54, Lj9A377T90

Protein homeostasis > ubiquitin-proteasome system > 26S proteasome > 19S regulatory particle > ATPase components > regulatory component RPT6 (2):
- Lju470A14G30
- Lj7C636G5
